Organism: Edaphobacillus lindanitolerans. Proteins placed by automatic annotation (unreviewed entries).

Sub-pathway: S-adenosylmethioninamine from S-adenosyl-L-methionine
Step 1 of 1: adenosylmethionine decarboxylase (EC 4.1.1.50). Genes: speH (SAMN05428946_1767, A0A1U7PQR0)
  S-adenosyl-L-methionine + H(+) = S-adenosyl 3-(methylsulfanyl)propylamine + CO2 [RHEA:15981]

Pathway: S-adenosylmethioninamine biosynthesis (amine and polyamine biosynthesis) in Edaphobacillus lindanitolerans.
